A KEGG organism pathway
Organism: Coprococcus eutactus (Prokaryotes > Bacteria > Clostridia > Coprococcus)
Genes are placed on KEGG's reference pathway by orthology. The organism may not use every step.

Genes
- mutS (LK421_00440): DNA mismatch repair protein MutS [K03555]
- LK421_05475: endonuclease MutS2 [K07456]
- mutL (LK421_00435): DNA mismatch repair endonuclease MutL [K03572]
- LK421_01255: ATP-dependent helicase [K03657; EC 5.6.2.4]
- LK421_08995: AAA family ATPase [K03657; EC 5.6.2.4]
- pcrA (LK421_10995): DNA helicase PcrA [K03657; EC 5.6.2.4]
- LK421_12385: UvrD-helicase domain-containing protein [K03657; EC 5.6.2.4]
- xseA (LK421_01910): exodeoxyribonuclease VII large subunit [K03601; EC 3.1.11.6]
- xseB (LK421_01905): exodeoxyribonuclease VII small subunit [K03602; EC 3.1.11.6]
- recJ (LK421_07430): single-stranded-DNA-specific exonuclease RecJ [K07462; EC 3.1.-.-]
- LK421_10810: single-stranded DNA-binding protein [K03111]
- LK421_03200: DNA polymerase III subunit alpha [K02337; EC 2.7.7.7]
- LK421_01100: PolC-type DNA polymerase III [K03763; EC 2.7.7.7]
- dnaN (LK421_06805): DNA polymerase III subunit beta [K02338; EC 2.7.7.7]
- dnaX (LK421_07680): DNA polymerase III subunit gamma/tau [K02343; EC 2.7.7.7]
- holA (LK421_02525): DNA polymerase III subunit delta [K02340; EC 2.7.7.7]
- LK421_07285: DNA polymerase III subunit delta [K02341; EC 2.7.7.7]
- ligA (LK421_01580): NAD-dependent DNA ligase LigA [K01972; EC 6.5.1.2]

Name of this pathway: Mismatch repair - Coprococcus eutactus
KEGG pathway cev03430
Class: Genetic Information Processing > Replication and repair
